Organism: Falcunculus frontatus. Proteins placed by automatic annotation (unreviewed entries).

Other members. Genes: Fads1_1 (FALFRO_R09008, A0A7K6LSD4), Fads2 (FALFRO_R00972, A0A7K6LUJ4)

Pathway: polyunsaturated fatty acid biosynthesis (lipid metabolism) in Falcunculus frontatus.
